Organism: Veillonella seminalis ACS-216-V-Col6b. Proteins placed by automatic annotation (unreviewed entries).

Sub-pathway: alpha-ribazole from 5,6-dimethylbenzimidazole
Step 1 of 2: nicotinate-nucleotide--dimethylbenzimidazole phosphoribosyltransferase (EC 2.4.2.21). Genes: HMPREF9282_01414 (K9D1C6), HMPREF9282_01413 (K9DH10)
  5,6-dimethylbenzimidazole + nicotinate beta-D-ribonucleotide = alpha-ribazole 5'-phosphate + nicotinate + H(+) [RHEA:11196]

Pathway: alpha-ribazole biosynthesis (nucleoside biosynthesis) in Veillonella seminalis ACS-216-V-Col6b.
